L-serine biosynthesis in Parafrankia soli

Class: Amino-acid biosynthesis. Proteins placed by automatic annotation (unreviewed entries).

Sub-pathway: L-serine from 3-phospho-D-glycerate
Step 1 of 3: phosphoglycerate dehydrogenase (EC 1.1.1.95); 2-oxoglutarate reductase (EC 1.1.1.399). Genes: BBK14_12715 (A0A1S1R4R2)
  (2R)-3-phosphoglycerate + NAD(+) = 3-phosphooxypyruvate + NADH + H(+) [RHEA:12641]
  (R)-2-hydroxyglutarate + NAD(+) = 2-oxoglutarate + NADH + H(+) [RHEA:49612]
Step 2 of 3: phosphoserine transaminase (EC 2.6.1.52). Genes: serC (BBK14_04705, A0A1S1PZQ8)
  O-phospho-L-serine + 2-oxoglutarate = 3-phosphooxypyruvate + L-glutamate [RHEA:14329]
  4-(phosphooxy)-L-threonine + 2-oxoglutarate = (R)-3-hydroxy-2-oxo-4-phosphooxybutanoate + L-glutamate [RHEA:16573]
